MapMan bin: Vesicle trafficking > endocytic trafficking > endocytic recycling
Species: Spirodela polyrhiza
Database: MapMan bin assignment (PLAZA 5.0)
Identifier: 22.4.4
Parent bin: Vesicle trafficking > endocytic trafficking
Child terms with annotated genes: Vesicle trafficking > endocytic trafficking > endocytic recycling > regulatory protein (EHD) (1)

Vesicle trafficking > endocytic trafficking > endocytic recycling > regulatory protein (EHD) (1):
- Spipo5G0028000
